A KEGG organism pathway
Organism: Neobacillus mesonae (Prokaryotes > Bacteria > Bacilli > Neobacillus)
Derived from the reference map by orthology, which does not show that the pathway is active here.

[Reaction sequence 1]
1. 5-Phospho-alpha-D-ribose 1-diphosphate <=> 1-(5-Phospho-D-ribosyl)-ATP. 1-(5-Phospho-D-ribosyl)-ATP + Diphosphate <=> ATP + 5-Phospho-alpha-D-ribose 1-diphosphate (R01071, EC 2.4.2.17). Catalysed by ATP phosphoribosyltransferase: CHR53_23215; ATP phosphoribosyltransferase regulatory subunit: CHR53_23220.
2. 1-(5-Phospho-D-ribosyl)-ATP => Phosphoribosyl-AMP. 1-(5-Phospho-D-ribosyl)-ATP + H2O <=> Phosphoribosyl-AMP + Diphosphate (R04035, EC 3.6.1.31). Catalysed by phosphoribosyl-AMP cyclohydrolase / phosphoribosyl-ATP pyrophosphohydrolase: CHR53_23185.
3. Phosphoribosyl-AMP => 5-(5-Phospho-D-ribosylaminoformimino)-1-(5-phosphoribosyl)-imidazole-4-carboxamide. Phosphoribosyl-AMP + H2O <=> 5-(5-Phospho-D-ribosylaminoformimino)-1-(5-phosphoribosyl)-imidazole-4-carboxamide (R04037, EC 3.5.4.19). Catalysed by phosphoribosyl-AMP cyclohydrolase / phosphoribosyl-ATP pyrophosphohydrolase: CHR53_23185.
4. 5-(5-Phospho-D-ribosylaminoformimino)-1-(5-phosphoribosyl)-imidazole-4-carboxamide <=> N-(5'-Phospho-D-1'-ribulosylformimino)-5-amino-1-(5''-phospho-D-ribosyl)-4-imidazolecarboxamide (R04640, EC 5.3.1.16). Catalysed by phosphoribosylformimino-5-aminoimidazole carboxamide ribotide isomerase: hisA (CHR53_23195).
5. N-(5'-Phospho-D-1'-ribulosylformimino)-5-amino-1-(5''-phospho-D-ribosyl)-4-imidazolecarboxamide => D-erythro-1-(Imidazol-4-yl)glycerol 3-phosphate. N-(5'-Phospho-D-1'-ribulosylformimino)-5-amino-1-(5''-phospho-D-ribosyl)-4-imidazolecarboxamide + L-Glutamine <=> D-erythro-1-(Imidazol-4-yl)glycerol 3-phosphate + 1-(5'-Phosphoribosyl)-5-amino-4-imidazolecarboxamide + L-Glutamate (R04558, EC 4.3.2.10). Catalysed by imidazole glycerol-phosphate synthase subunit HisF: CHR53_23190; imidazole glycerol-phosphate synthase subunit HisH: hisH (CHR53_23200).
6. D-erythro-1-(Imidazol-4-yl)glycerol 3-phosphate => 3-(Imidazol-4-yl)-2-oxopropyl phosphate. D-erythro-1-(Imidazol-4-yl)glycerol 3-phosphate <=> 3-(Imidazol-4-yl)-2-oxopropyl phosphate + H2O (R03457, EC 4.2.1.19). Catalysed by imidazoleglycerol-phosphate dehydratase: CHR53_23205.
7. 3-(Imidazol-4-yl)-2-oxopropyl phosphate <=> L-Histidinol phosphate. L-Histidinol phosphate + 2-Oxoglutarate <=> 3-(Imidazol-4-yl)-2-oxopropyl phosphate + L-Glutamate (R03243, EC 2.6.1.9). Catalysed by histidinol-phosphate aminotransferase: hisC (CHR53_13335), CHR53_13355, hisC (CHR53_10845), CHR53_18825.
8. L-Histidinol phosphate => L-Histidinol. L-Histidinol phosphate + H2O <=> L-Histidinol + Orthophosphate (R03013, EC 3.1.3.15). Catalysed by histidinol-phosphatase (PHP family): CHR53_16690.
9. L-Histidinol => L-Histidinal. L-Histidinol + NAD+ <=> L-Histidinal + NADH + H+ (R03012, EC 1.1.1.23). Catalysed by histidinol dehydrogenase: hisD (CHR53_23210).
10. L-Histidinal => L-Histidine. L-Histidinal + H2O + NAD+ <=> L-Histidine + NADH + H+ (R01163, EC 1.1.1.23). Catalysed by histidinol dehydrogenase: hisD.

[Reaction sequence 2 (genes listed for only part of it)]
1. L-Histidine => Urocanate. L-Histidine <=> Urocanate + Ammonia (R01168, EC 4.3.1.3). Catalysed by histidine ammonia-lyase: hutH (CHR53_06125), hutH (CHR53_10160), hutH (CHR53_10855).
2. Urocanate => 4-Imidazolone-5-propanoate. 4-Imidazolone-5-propanoate <=> Urocanate + H2O (R02914, EC 4.2.1.49). Catalysed by urocanate hydratase: CHR53_10135, hutU (CHR53_11390), hutU (CHR53_25675), hutU (CHR53_25690).
3. 4-Imidazolone-5-propanoate => N-Formimino-L-glutamate. 4-Imidazolone-5-propanoate + H2O <=> N-Formimino-L-glutamate (R02288, EC 3.5.2.7). Catalysed by imidazolonepropionase: CHR53_10145, CHR53_11395.
4. N-Formimino-L-glutamate => N-Formyl-L-glutamate. Reaction R02286. No gene is listed for this step.
5. N-Formyl-L-glutamate => L-Glutamate. Reaction R00525. No gene is listed for this step.
- Alternative to steps 4-5: N-Formimino-L-glutamate => L-Glutamate. N-Formimino-L-glutamate + H2O <=> L-Glutamate + Formamide (R02285, EC 3.5.3.8). Catalysed by formiminoglutamase: hutG (CHR53_25015).

[Further reactions]
- Imidazole-4-acetaldehyde => Imidazole-4-acetate. Imidazole-4-acetaldehyde + NAD+ + H2O <=> Imidazole-4-acetate + NADH + H+ (R04065, EC 1.2.1.3). Catalysed by aldehyde dehydrogenase (NAD+): CHR53_13120, CHR53_13760, CHR53_16380, CHR53_20300.

Name of this pathway: Histidine metabolism - Neobacillus mesonae
KEGG pathway nmk00340
Class: Metabolism > Amino acid metabolism

[Modules complete in this genome]
- Histidine biosynthesis, PRPP => histidine (M00026)
- Histidine degradation, histidine => N-formiminoglutamate => glutamate (M00045)
